UDP-N-acetyl-alpha-D-glucosamine biosynthesis in Streptomyces hawaiiensis

Class: Nucleotide-sugar biosynthesis. Proteins placed by automatic annotation (unreviewed entries).

Sub-pathway: UDP-N-acetyl-alpha-D-glucosamine from N-acetyl-alpha-D-glucosamine 1-phosphate
Step 1 of 1: UDP-N-acetylglucosamine diphosphorylase (EC 2.7.7.23); glucosamine-1-phosphate N-acetyltransferase (EC 2.3.1.157). Genes: glmU (CEB94_17055, A0A6G5REZ4)
  N-acetyl-alpha-D-glucosamine 1-phosphate + UTP + H(+) = UDP-N-acetyl-alpha-D-glucosamine + diphosphate [RHEA:13509]
  alpha-D-glucosamine 1-phosphate + acetyl-CoA = N-acetyl-alpha-D-glucosamine 1-phosphate + CoA + H(+) [RHEA:13725]
